Organism: Dyadobacter jejuensis. Proteins placed by automatic annotation (unreviewed entries).

Sub-pathway: pyridoxine 5'-phosphate from D-erythrose 4-phosphate
Step 5 of 5: pyridoxine 5'-phosphate synthase (EC 2.6.99.2). Genes: pdxJ (CLV98_102201, A0A316APF3)
  3-amino-2-oxopropyl phosphate + 1-deoxy-D-xylulose 5-phosphate = pyridoxine 5'-phosphate + phosphate + 2 H2O + H(+) [RHEA:15265]

Pathway: pyridoxine 5'-phosphate biosynthesis (cofactor biosynthesis) in Dyadobacter jejuensis.
